AMP biosynthesis via salvage pathway in Tremella mesenterica

Class: Purine metabolism. Proteins placed by automatic annotation (unreviewed entries).

Sub-pathway: AMP from adenine
Step 1 of 1: adenine phosphoribosyltransferase (EC 2.4.2.7). Genes: M231_00508 (A0A4Q1BVJ7)
  AMP + diphosphate = 5-phospho-alpha-D-ribose 1-diphosphate + adenine [RHEA:16609]

Sub-pathway: AMP from adenosine
Step 1 of 1: adenosine kinase (EC 2.7.1.20). Genes: M231_00456 (A0A4Q1BVC7)
  adenosine + ATP = AMP + ADP + H(+) [RHEA:20824]
